Valine, leucine and isoleucine degradation - Siansivirga zeaxanthinifaciens
KEGG pathway sze00280
Organism: Siansivirga zeaxanthinifaciens (Prokaryotes > Bacteria > Bacteroidota > Siansivirga)
The steps and any description are KEGG's general ones. This genome's genes are matched to them by orthology.
Only part of this genome's gene assignments is listed here.
Class: Metabolism > Amino acid metabolism

## Propanoyl-CoA metabolism, propanoyl-CoA => succinyl-CoA (module M00741, partly present)
Step 1: Propanoyl-CoA => (S)-Methylmalonyl-CoA. Reaction R01859.
Step 2: (S)-Methylmalonyl-CoA <=> (R)-Methylmalonyl-CoA. (R)-Methylmalonyl-CoA <=> (S)-Methylmalonyl-CoA (R02765, EC 5.1.99.1). Catalysed by methylmalonyl-CoA/ethylmalonyl-CoA epimerase: AW14_01735, AW14_04950.
Step 3: (R)-Methylmalonyl-CoA <=> Succinyl-CoA (R00833, EC 5.4.99.2). Catalysed by methylmalonyl-CoA mutase: AW14_01695, AW14_01700, AW14_08775.

## Further reactions
  L-Leucine <=> 4-Methyl-2-oxopentanoate. L-Leucine + 2-Oxoglutarate <=> 4-Methyl-2-oxopentanoate + L-Glutamate (R01090, EC 2.6.1.42). Catalysed by branched-chain amino acid aminotransferase: AW14_09810, AW14_14400.
  4-Methyl-2-oxopentanoate + Thiamin diphosphate => 3-Methyl-1-hydroxybutyl-ThPP. 4-Methyl-2-oxopentanoate + Thiamin diphosphate <=> 3-Methyl-1-hydroxybutyl-ThPP + CO2 (R07601, EC 1.2.4.4). Catalysed by 2-oxoisovalerate dehydrogenase E1 component: AW14_11690.
  3-Methyl-1-hydroxybutyl-ThPP + Enzyme N6-(lipoyl)lysine <=> [Dihydrolipoyllysine-residue (2-methylpropanoyl)transferase] S-(3-methylbutanoyl)dihydrolipoyllysine + Thiamin diphosphate (R07602, EC 1.2.4.4). Catalysed by 2-oxoisovalerate dehydrogenase E1 component: AW14_11690.
  Enzyme N6-(dihydrolipoyl)lysine => Enzyme N6-(lipoyl)lysine. Enzyme N6-(dihydrolipoyl)lysine + NAD+ <=> Enzyme N6-(lipoyl)lysine + NADH + H+ (R07618, EC 1.8.1.4). Catalysed by dihydrolipoyl dehydrogenase: AW14_10860, AW14_12775.
  3-Methylcrotonyl-CoA => 3-Methylglutaconyl-CoA. ATP + 3-Methylcrotonyl-CoA + HCO3- <=> ADP + Orthophosphate + 3-Methylglutaconyl-CoA (R04138, EC 6.4.1.4). Catalysed by 3-methylcrotonyl-CoA carboxylase beta subunit: AW14_11365.
  (S)-3-Hydroxy-3-methylglutaryl-CoA => Acetoacetate. (S)-3-Hydroxy-3-methylglutaryl-CoA <=> Acetyl-CoA + Acetoacetate (R01360, EC 4.1.3.4). Catalysed by hydroxymethylglutaryl-CoA lyase: AW14_09575.
  3-Methyl-2-oxobutanoic acid + Thiamin diphosphate => 2-Methyl-1-hydroxypropyl-ThPP. 3-Methyl-2-oxobutanoic acid + Thiamin diphosphate <=> 2-Methyl-1-hydroxypropyl-ThPP + CO2 (R07599, EC 1.2.4.4). Catalysed by 2-oxoisovalerate dehydrogenase E1 component: AW14_11690.
  2-Methyl-1-hydroxypropyl-ThPP + Enzyme N6-(lipoyl)lysine <=> [Dihydrolipoyllysine-residue (2-methylpropanoyl)transferase] S-(2-methylpropanoyl)dihydrolipoyllysine + Thiamin diphosphate (R07600, EC 1.2.4.4). Catalysed by 2-oxoisovalerate dehydrogenase E1 component: AW14_11690.
  (S)-3-Methyl-2-oxopentanoic acid + Thiamin diphosphate => 2-Methyl-1-hydroxybutyl-ThPP. (S)-3-Methyl-2-oxopentanoic acid + Thiamin diphosphate <=> 2-Methyl-1-hydroxybutyl-ThPP + CO2 (R07603, EC 1.2.4.4). Catalysed by 2-oxoisovalerate dehydrogenase E1 component: AW14_11690.
  Enzyme N6-(lipoyl)lysine + 2-Methyl-1-hydroxybutyl-ThPP => [Dihydrolipoyllysine-residue (2-methylpropanoyl)transferase] S-(2-methylbutanoyl)dihydrolipoyllysine + Thiamin diphosphate. 2-Methyl-1-hydroxybutyl-ThPP + Enzyme N6-(lipoyl)lysine <=> [Dihydrolipoyllysine-residue (2-methylpropanoyl)transferase] S-(2-methylbutanoyl)dihydrolipoyllysine + Thiamin diphosphate (R07604, EC 1.2.4.4). Catalysed by 2-oxoisovalerate dehydrogenase E1 component: AW14_11690.
  2-Methylacetoacetyl-CoA => Propanoyl-CoA + Acetyl-CoA. Propanoyl-CoA + Acetyl-CoA <=> CoA + 2-Methylacetoacetyl-CoA (R00927, EC 2.3.1.16). Catalysed by acetyl-CoA acyltransferase: AW14_07305.
  Acetyl-CoA <=> Acetoacetyl-CoA. 2 Acetyl-CoA <=> CoA + Acetoacetyl-CoA (R00238, EC 2.3.1.16, 2.3.1.9). Catalysed by acetyl-CoA C-acetyltransferase: AW14_13040; acetyl-CoA acyltransferase: AW14_07305.
  Acetoacetate <=> Acetoacetyl-CoA. Succinyl-CoA + Acetoacetate <=> Succinate + Acetoacetyl-CoA (R00410, EC 2.8.3.5). Catalysed by 3-oxoacid CoA-transferase subunit A: AW14_03360; 3-oxoacid CoA-transferase subunit B: AW14_03350.
  L-Valine <=> 3-Methyl-2-oxobutanoic acid. L-Valine + 2-Oxoglutarate <=> 3-Methyl-2-oxobutanoic acid + L-Glutamate (R01214, EC 2.6.1.42). Catalysed by branched-chain amino acid aminotransferase: AW14_09810, AW14_14400.
  L-Isoleucine <=> (S)-3-Methyl-2-oxopentanoic acid. L-Isoleucine + 2-Oxoglutarate <=> (S)-3-Methyl-2-oxopentanoic acid + L-Glutamate (R02199, EC 2.6.1.42). Catalysed by branched-chain amino acid aminotransferase: AW14_09810, AW14_14400.
